Fatty acid beta-oxidation in Christiangramia salexigens

Class: Lipid metabolism. Proteins placed by automatic annotation (unreviewed entries).

Member: 3-hydroxyacyl-CoA dehydrogenase (EC 1.1.1.35). Genes: LPB144_04630 (A0A1L3J3P9)
  a (3S)-3-hydroxyacyl-CoA + NAD(+) = a 3-oxoacyl-CoA + NADH + H(+) [RHEA:22432]
